S-adenosyl-L-methionine biosynthesis in Vibrio toranzoniae

Class: Amino-acid biosynthesis. Proteins placed by automatic annotation (unreviewed entries).

Sub-pathway: S-adenosyl-L-methionine from L-methionine
Step 1 of 1: methionine adenosyltransferase (EC 2.5.1.6). Genes: metK (APQ14_11355, A0A120DG48)
  L-methionine + ATP + H2O = S-adenosyl-L-methionine + phosphate + diphosphate [RHEA:21080]
